Organism: Bursaphelenchus okinawaensis. Proteins placed by automatic annotation (unreviewed entries).

Sub-pathway: L-glutamate from L-proline
Step 2 of 2: L-glutamate gamma-semialdehyde dehydrogenase (EC 1.2.1.88). Genes: BOKJ2_LOCUS3873 (A0A811K9X9)
  L-glutamate 5-semialdehyde + NAD(+) + H2O = L-glutamate + NADH + 2 H(+) [RHEA:30235]

Pathway: L-proline degradation into L-glutamate (amino-acid degradation) in Bursaphelenchus okinawaensis.
